A KEGG organism pathway
Organism: Brevibacillus sedimenti (Prokaryotes > Bacteria > Bacilli > Brevibacillus)
Derived from the reference map by orthology, which does not show that the pathway is active here.
Only part of this genome's gene assignments is listed here.

[Reaction sequence 1 (genes listed for only part of it)]
1) 2-Oxoglutarate + Enzyme N6-(lipoyl)lysine => [Dihydrolipoyllysine-residue succinyltransferase] S-succinyldihydrolipoyllysine. Reaction R00621 then R03316 or R01700.
2) [Dihydrolipoyllysine-residue succinyltransferase] S-succinyldihydrolipoyllysine <=> Succinyl-CoA + Enzyme N6-(dihydrolipoyl)lysine. Reaction R02570.
3) Enzyme N6-(dihydrolipoyl)lysine <=> Enzyme N6-(lipoyl)lysine. Enzyme N6-(dihydrolipoyl)lysine + NAD+ <=> Enzyme N6-(lipoyl)lysine + NADH + H+ (R07618, EC 1.8.1.4). Catalysed by dihydrolipoyl dehydrogenase: lpdA (IRT44_02670), lpdA (IRT44_13885), lpdA (IRT44_15815).
- Alternative to steps 1-2: 2-Oxoglutarate <=> Succinyl-CoA. 2 Reduced ferredoxin + Succinyl-CoA + CO2 + 2 H+ <=> 2 Oxidized ferredoxin + 2-Oxoglutarate + CoA (R01197, EC 1.2.7.11, 1.2.7.3). Catalysed by 2-oxoglutarate/2-oxoacid ferredoxin oxidoreductase subunit alpha: IRT44_16020; 2-oxoglutarate/2-oxoacid ferredoxin oxidoreductase subunit beta: IRT44_16015.
4) Succinyl-CoA <=> Succinate. ATP + Succinate + CoA <=> ADP + Orthophosphate + Succinyl-CoA (R00405, EC 6.2.1.5). Catalysed by succinyl-CoA synthetase alpha subunit: IRT44_09930, sucD (IRT44_16535); succinyl-CoA synthetase beta subunit: IRT44_09925, sucC (IRT44_16540). Alternatively: Succinyl-CoA + Acetate <=> Acetyl-CoA + Succinate (R10343, EC 2.8.3.18). Catalysed by succinyl-CoA:acetate CoA-transferase: IRT44_06780.
5) Succinate <=> Fumarate. Quinone + Succinate <=> Hydroquinone + Fumarate (R02164, EC 1.3.5.1). Catalysed by succinate dehydrogenase flavoprotein subunit: sdhA (IRT44_09945), sdhA (IRT44_10990); succinate dehydrogenase iron-sulfur subunit: sdhB (IRT44_09950), sdhB (IRT44_10995).
6) Fumarate <=> (S)-Malate. (S)-Malate <=> Fumarate + H2O (R01082, EC 4.2.1.2). Catalysed by fumarate hydratase, class I: IRT44_13020; fumarate hydratase subunit alpha: IRT44_09955; fumarate hydratase subunit beta: IRT44_09960; fumarate hydratase, class II: fumC (IRT44_04805).
7) (S)-Malate => Oxaloacetate. (S)-Malate + NAD+ <=> Oxaloacetate + NADH + H+ (R00342, EC 1.1.1.37). Catalysed by malate dehydrogenase: mdh (IRT44_10395). Alternatively: (S)-Malate + Quinone <=> Oxaloacetate + Hydroquinone (R00361, EC 1.1.5.4). Catalysed by malate dehydrogenase (quinone): IRT44_04890.

[Reaction sequence 2]
1) Oxaloacetate + Acetyl-CoA <=> Citrate. Citrate + CoA <=> Acetyl-CoA + H2O + Oxaloacetate (R00351, EC 2.3.3.1). Catalysed by citrate synthase: IRT44_07090.
2) Citrate <=> Isocitrate. Citrate <=> cis-Aconitate + H2O (R01325, EC 4.2.1.3). Catalysed by aconitate hydratase: acnA (IRT44_00880). Then: Isocitrate <=> cis-Aconitate + H2O (R01900, EC 4.2.1.3). Catalysed by aconitate hydratase: acnA. Alternatively: Citrate <=> Isocitrate (R01324, EC 4.2.1.3). Catalysed by aconitate hydratase: acnA.
3) Isocitrate => 2-Oxoglutarate. Isocitrate + NADP+ <=> Oxalosuccinate + NADPH + H+ (R01899, EC 1.1.1.42). Catalysed by isocitrate dehydrogenase: icd (IRT44_10390). Then: Oxalosuccinate <=> 2-Oxoglutarate + CO2 (R00268, EC 1.1.1.42). Catalysed by isocitrate dehydrogenase: icd. Alternatively: Isocitrate + NADP+ <=> 2-Oxoglutarate + CO2 + NADPH + H+ (R00267, EC 1.1.1.42). Catalysed by isocitrate dehydrogenase: icd.

[Reaction sequence 3]
1) Pyruvate + Thiamin diphosphate => 2-(alpha-Hydroxyethyl)thiamine diphosphate. Pyruvate + Thiamin diphosphate <=> 2-(alpha-Hydroxyethyl)thiamine diphosphate + CO2 (R00014, EC 1.2.4.1). Catalysed by pyruvate dehydrogenase E1 component subunit alpha: pdhA (IRT44_15830); pyruvate dehydrogenase E1 component subunit beta: IRT44_15825.
2) 2-(alpha-Hydroxyethyl)thiamine diphosphate + Enzyme N6-(lipoyl)lysine <=> [Dihydrolipoyllysine-residue acetyltransferase] S-acetyldihydrolipoyllysine + Thiamin diphosphate (R03270, EC 1.2.4.1). Catalysed by pyruvate dehydrogenase E1 component subunit alpha: pdhA; pyruvate dehydrogenase E1 component subunit beta: IRT44_15825.
3) [Dihydrolipoyllysine-residue acetyltransferase] S-acetyldihydrolipoyllysine <=> Acetyl-CoA + Enzyme N6-(dihydrolipoyl)lysine. Acetyl-CoA + Enzyme N6-(dihydrolipoyl)lysine <=> CoA + [Dihydrolipoyllysine-residue acetyltransferase] S-acetyldihydrolipoyllysine (R02569, EC 2.3.1.12). Catalysed by pyruvate dehydrogenase E2 component (dihydrolipoyllysine-residue acetyltransferase): IRT44_02675, IRT44_15820.
- Alternative to steps 1-3: Pyruvate => Acetyl-CoA. Pyruvate + CoA + NAD+ <=> Acetyl-CoA + CO2 + NADH + H+ (R00209, EC 1.2.1.104). Catalysed by pyruvate dehydrogenase E1 component subunit alpha: pdhA; pyruvate dehydrogenase E1 component subunit beta: IRT44_15825; dihydrolipoyl dehydrogenase: lpdA; pyruvate dehydrogenase E2 component (dihydrolipoyllysine-residue acetyltransferase): IRT44_02675, IRT44_15820. Alternatively: 2 Reduced ferredoxin + Acetyl-CoA + CO2 + 2 H+ <=> 2 Oxidized ferredoxin + Pyruvate + CoA (R01196, EC 1.2.7.11). Catalysed by 2-oxoglutarate/2-oxoacid ferredoxin oxidoreductase subunit alpha: IRT44_16020; 2-oxoglutarate/2-oxoacid ferredoxin oxidoreductase subunit beta: IRT44_16015.
4) Enzyme N6-(dihydrolipoyl)lysine <=> Enzyme N6-(lipoyl)lysine. Reaction R07618 (lpdA), as in step 3 of reaction sequence 1.

[Further reactions]
- Oxaloacetate => Phosphoenolpyruvate. ATP + Oxaloacetate <=> ADP + Phosphoenolpyruvate + CO2 (R00341, EC 4.1.1.49). Catalysed by phosphoenolpyruvate carboxykinase (ATP): pckA (IRT44_02365).
- Pyruvate => Oxaloacetate. ATP + Pyruvate + HCO3- <=> ADP + Orthophosphate + Oxaloacetate (R00344, EC 6.4.1.1). Catalysed by pyruvate carboxylase: IRT44_00335.

This pathway is Citrate cycle (TCA cycle) - Brevibacillus sedimenti.
KEGG pathway ased00020
Class: Metabolism > Carbohydrate metabolism

[Modules complete in this genome]
- Citrate cycle, first carbon oxidation, oxaloacetate => 2-oxoglutarate (M00010)
- Citrate cycle, second carbon oxidation, 2-oxoglutarate => oxaloacetate (M00011)
- Gluconeogenesis, oxaloacetate => fructose-6P (M00003)
- Pyruvate oxidation, pyruvate => acetyl-CoA (M00307)
